Upstream protein: Cyth3
Organism: Mus musculus (translated from human by orthology)
Modification: phosphorylation
Evidence: text mining, prediction, high-throughput screens or automatic expansion of pathway diagrams; not curated as such by hand; the effect may be indirect
Protein name: Cytohesin-3

Proteins and sites reported downstream:
Vasp: Ser153 [REACH; PMID 19165715]